# Plant organogenesis > root formation > lateral root > substrate adaptor *(HOLT) of SCF E3 ubiquitin ligase activity

Organism: Solanum tuberosum
Source: MapMan bin assignment (Mercator4 v7, UniTato)

Genes assigned to this bin (1):
- Soltu.DM.07G005230

Identifier: 29.2.4.4
Parent bin: Plant organogenesis > root formation > lateral root
